# Coenzyme metabolism > tetrapyrrol biosynthesis > heme synthesis and modification > heme oxygenase

Organism: Arabidopsis thaliana
Source: MapMan bin assignment (Mercator4 X4, Ensembl Plants 39)

Genes assigned to this bin (4):
- HO2 (heme oxygenase 2)
- TED4 (Plant heme oxygenase (decyclizing) family protein)
- HO4 (heme oxygenase 4)
- HO3 (heme oxygenase 3)

Identifier: 7.12.5.2
Parent bin: Coenzyme metabolism > tetrapyrrol biosynthesis > heme synthesis and modification
